Organism: Trifolium pratense
Source: MapMan bin assignment (PLAZA 5.0)

Genes assigned to this bin (1):
- TPR.G38490

MapMan bin: Chromatin organisation > histone chaperone activities > histone chaperone (ASF1)
Identifier: 12.2.4
Parent bin: Chromatin organisation > histone chaperone activities
